RNA processing > organelle machinery > RNA modification > C-to-U RNA editing > PPR-type RNA editing factor activities > RNA editing factor (DYW2)
Spirodela polyrhiza, MapMan bin assignment (PLAZA 5.0)

Identifier: 16.11.3.3.4.18
Parent bin: RNA processing > organelle machinery > RNA modification > C-to-U RNA editing > PPR-type RNA editing factor activities

Genes assigned to this bin (2):
- Spipo13G0000600
- Spipo21G0030700
